L-arginine biosynthesis in Roseovarius faecimaris

Class: Amino-acid biosynthesis. Proteins placed by automatic annotation (unreviewed entries).

Sub-pathway: N(2)-acetyl-L-ornithine from L-glutamate
Step 1 of 4: amino-acid N-acetyltransferase (EC 2.3.1.1); glutamate N-acetyltransferase (EC 2.3.1.35). Genes: argJ (EI983_18255, A0A6I6ISP7)
  L-glutamate + acetyl-CoA = N-acetyl-L-glutamate + CoA + H(+) [RHEA:24292]
  N(2)-acetyl-L-ornithine + L-glutamate = N-acetyl-L-glutamate + L-ornithine [RHEA:15349]
Step 2 of 4: acetylglutamate kinase (EC 2.7.2.8). Genes: argB (EI983_02040, A0A6I6ILF6)
  N-acetyl-L-glutamate + ATP = N-acetyl-L-glutamyl 5-phosphate + ADP [RHEA:14629]
Step 3 of 4: N-acetyl-gamma-glutamyl-phosphate reductase (EC 1.2.1.38). Genes: argC (EI983_07255, A0A6I6IS14)
  N-acetyl-L-glutamate 5-semialdehyde + phosphate + NADP(+) = N-acetyl-L-glutamyl 5-phosphate + NADPH + H(+) [RHEA:21588]
Step 4 of 4: acetylornithine transaminase (EC 2.6.1.11). Genes: argD (EI983_01370, A0A6I6IMI1)
  N(2)-acetyl-L-ornithine + 2-oxoglutarate = N-acetyl-L-glutamate 5-semialdehyde + L-glutamate [RHEA:18049]

Sub-pathway: carbamoyl phosphate from bicarbonate
Step 1 of 1: carbamoyl-phosphate synthase (glutamine-hydrolyzing) (EC 6.3.5.5). Genes: carA (EI983_05260, A0A6I6ILD7)
  hydrogencarbonate + L-glutamine + 2 ATP + H2O = carbamoyl phosphate + L-glutamate + 2 ADP + phosphate + 2 H(+) [RHEA:18633]
  L-glutamine + H2O = L-glutamate + NH4(+) [RHEA:15889]
Step 1 of 1: carbamoyl-phosphate synthase (glutamine-hydrolyzing) (EC 6.3.5.5); carbamoyl-phosphate synthase (ammonia) (EC 6.3.4.16). Genes: carB (EI983_05010, A0A6I6INL0)
  hydrogencarbonate + L-glutamine + 2 ATP + H2O = carbamoyl phosphate + L-glutamate + 2 ADP + phosphate + 2 H(+) [RHEA:18633]
  hydrogencarbonate + NH4(+) + 2 ATP = carbamoyl phosphate + 2 ADP + phosphate + 2 H(+) [RHEA:18029]

Sub-pathway: L-arginine from L-ornithine and carbamoyl phosphate
Step 2 of 3: argininosuccinate synthase (EC 6.3.4.5). Genes: argG (EI983_18405, A0A6I6IXG3)
  L-citrulline + L-aspartate + ATP = 2-(N(omega)-L-arginino)succinate + AMP + diphosphate + H(+) [RHEA:10932]
Step 3 of 3: argininosuccinate lyase (EC 4.3.2.1). Genes: argH (EI983_02725, A0A6I6IPW4)
  2-(N(omega)-L-arginino)succinate = fumarate + L-arginine [RHEA:24020]
